Ubiquinone biosynthesis in Heterotrigona itama

Class: Cofactor biosynthesis. Proteins placed by automatic annotation (unreviewed entries).

Member: 4-hydroxybenzoate polyprenyltransferase (EC 2.5.1.39). Genes: coq2 (MHI_LOCUS284958, A0A6V7H2R7)
  an all-trans-polyprenyl diphosphate + 4-hydroxybenzoate = a 4-hydroxy-3-(all-trans-polyprenyl)benzoate + diphosphate [RHEA:44504]
  all-trans-decaprenyl diphosphate + 4-hydroxybenzoate = 4-hydroxy-3-(all-trans-decaprenyl)benzoate + diphosphate [RHEA:44564]
  all-trans-nonaprenyl diphosphate + 4-hydroxybenzoate = 4-hydroxy-3-(all-trans-nonaprenyl)benzoate + diphosphate [RHEA:17709]
Other members. Genes: MHI_LOCUS582629 (A0A6V7H6P1)
